L-serine biosynthesis in Candidatus Filomicrobium marinum

Class: Amino-acid biosynthesis. Proteins placed by automatic annotation (unreviewed entries).

Sub-pathway: L-serine from 3-phospho-D-glycerate
Step 1 of 3: phosphoglycerate dehydrogenase (EC 1.1.1.95); 2-oxoglutarate reductase (EC 1.1.1.399). Genes: serA (YBN1229_v1_0253, A0A0D6J9V0)
  (2R)-3-phosphoglycerate + NAD(+) = 3-phosphooxypyruvate + NADH + H(+) [RHEA:12641]
  (R)-2-hydroxyglutarate + NAD(+) = 2-oxoglutarate + NADH + H(+) [RHEA:49612]
Step 2 of 3: phosphoserine transaminase (EC 2.6.1.52). Genes: serC (YBN1229_v1_0252, A0A0D6JA03)
  O-phospho-L-serine + 2-oxoglutarate = 3-phosphooxypyruvate + L-glutamate [RHEA:14329]
Step 3 of 3: phosphoserine phosphatase (EC 3.1.3.3). Genes: serB (YBN1229_v1_2881, A0A0D6JHM4)
  O-phospho-L-serine + H2O = L-serine + phosphate [RHEA:21208]
  O-phospho-D-serine + H2O = D-serine + phosphate [RHEA:24873]
